Caprolactam degradation - Pseudoalteromonas espejiana
KEGG pathway pea00930
Organism: Pseudoalteromonas espejiana (Prokaryotes > Bacteria > other Gammaproteobacteria > Pseudoalteromonas)
The steps and any description are KEGG's general ones. This genome's genes are matched to them by orthology.
Class: Metabolism > Xenobiotics biodegradation and metabolism

Reactions
- epsilon-Caprolactone => 6-Hydroxyhexanoic acid. epsilon-Caprolactone + H2O <=> 6-Hydroxyhexanoic acid (R03751, EC 3.1.1.17). Catalysed by gluconolactonase: gnl (PESP_a2205).
- 5-Carboxy-2-pentenoyl-CoA => (3S)-3-Hydroxyadipyl-CoA. 5-Carboxy-2-pentenoyl-CoA + H2O <=> (3S)-3-Hydroxyadipyl-CoA (R06942, EC 4.2.1.17). Catalysed by 3-hydroxyacyl-CoA dehydrogenase / enoyl-CoA hydratase / 3-hydroxybutyryl-CoA epimerase: fadJ (PESP_a1248); 3-hydroxyacyl-CoA dehydrogenase / enoyl-CoA hydratase / 3-hydroxybutyryl-CoA epimerase / enoyl-CoA isomerase: fadB (PESP_a0013).
- (3S)-3-Hydroxyadipyl-CoA => 3-Oxoadipyl-CoA. (3S)-3-Hydroxyadipyl-CoA + NAD+ <=> 3-Oxoadipyl-CoA + NADH + H+ (R06941, EC 1.1.1.35). Catalysed by 3-hydroxyacyl-CoA dehydrogenase / enoyl-CoA hydratase / 3-hydroxybutyryl-CoA epimerase: fadJ; 3-hydroxyacyl-CoA dehydrogenase / enoyl-CoA hydratase / 3-hydroxybutyryl-CoA epimerase / enoyl-CoA isomerase: fadB.
